Organism: Litchfieldella anticariensis FP35 = DSM 16096. Proteins placed by automatic annotation (unreviewed entries).

Sub-pathway: 7,8-dihydroneopterin triphosphate from GTP
Step 1 of 1: GTP cyclohydrolase I (EC 3.5.4.16). Genes: folE (L861_18550, S2KMB2)
  GTP + H2O = 7,8-dihydroneopterin 3'-triphosphate + formate + H(+) [RHEA:17473]

Pathway: 7,8-dihydroneopterin triphosphate biosynthesis (cofactor biosynthesis) in Litchfieldella anticariensis FP35 = DSM 16096.
